Organism: Fragaria vesca
Source: PlantRegMap
Method: promoter scan with the factor's binding motif, no further support

Genes with the motif in their promoter (873):
gene06789-v1.0-hybrid, gene14297-v1.0-hybrid, gene16787-v1.0-hybrid, gene28425-v1.0-hybrid, gene22159-v1.0-hybrid, gene12267-v1.0-hybrid, gene01946-v1.0-hybrid, gene09706-v1.0-hybrid, gene07081-v1.0-hybrid, gene10202-v1.0-hybrid, gene15937-v1.0-hybrid, gene05106-v1.0-hybrid, gene34321-v1.0-hybrid, gene08658-v1.0-hybrid, gene24772-v1.0-hybrid, gene32633-v1.0-hybrid, gene02637-v1.0-hybrid, gene27715-v1.0-hybrid, gene14536-v1.0-hybrid, gene00588-v1.0-hybrid, gene09595-v1.0-hybrid, gene27341-v1.0-hybrid, gene22722-v1.0-hybrid, gene16605-v1.0-hybrid, gene00555-v1.0-hybrid,
gene15312-v1.0-hybrid, gene31212-v1.0-hybrid, gene27742-v1.0-hybrid, gene03772-v1.0-hybrid, gene18688-v1.0-hybrid, gene28558-v1.0-hybrid, gene04274-v1.0-hybrid, gene26023-v1.0-hybrid, gene31385-v1.0-hybrid, gene02356-v1.0-hybrid, gene27168-v1.0-hybrid, gene17603-v1.0-hybrid, gene16010-v1.0-hybrid, gene10108-v1.0-hybrid, gene16481-v1.0-hybrid, gene17670-v1.0-hybrid, gene30458-v1.0-hybrid, gene23163-v1.0-hybrid, gene31112-v1.0-hybrid, gene09006-v1.0-hybrid, gene18169-v1.0-hybrid, gene06464-v1.0-hybrid, gene15935-v1.0-hybrid, gene16227-v1.0-hybrid, gene14267-v1.0-hybrid,
gene20972-v1.0-hybrid, gene17263-v1.0-hybrid, gene00597-v1.0-hybrid, gene21785-v1.0-hybrid, gene20461-v1.0-hybrid, gene25480-v1.0-hybrid, gene24300-v1.0-hybrid, gene09820-v1.0-hybrid, gene14361-v1.0-hybrid, gene17379-v1.0-hybrid, gene26890-v1.0-hybrid, gene11459-v1.0-hybrid, gene24397-v1.0-hybrid, gene30135-v1.0-hybrid, gene17721-v1.0-hybrid, gene19862-v1.0-hybrid, gene00337-v1.0-hybrid, gene19087-v1.0-hybrid, gene21488-v1.0-hybrid, gene11899-v1.0-hybrid, gene30554-v1.0-hybrid, gene32442-v1.0-hybrid, gene13880-v1.0-hybrid, gene12473-v1.0-hybrid, gene18079-v1.0-hybrid,
gene13557-v1.0-hybrid, gene34315-v1.0-hybrid, gene02333-v1.0-hybrid, gene22930-v1.0-hybrid, gene10182-v1.0-hybrid, gene21969-v1.0-hybrid, gene26762-v1.0-hybrid, gene09144-v1.0-hybrid, gene03734-v1.0-hybrid, gene20597-v1.0-hybrid, gene31023-v1.0-hybrid, gene20092-v1.0-hybrid, gene08678-v1.0-hybrid, gene19404-v1.0-hybrid, gene24775-v1.0-hybrid, gene29190-v1.0-hybrid, gene25569-v1.0-hybrid, gene25893-v1.0-hybrid, gene20066-v1.0-hybrid, gene08997-v1.0-hybrid, gene08954-v1.0-hybrid, gene10946-v1.0-hybrid, gene20645-v1.0-hybrid, gene01201-v1.0-hybrid, gene20553-v1.0-hybrid,
gene31234-v1.0-hybrid, gene28530-v1.0-hybrid, gene00379-v1.0-hybrid, gene12568-v1.0-hybrid, gene03683-v1.0-hybrid, gene06886-v1.0-hybrid, gene28373-v1.0-hybrid, gene15279-v1.0-hybrid, gene30116-v1.0-hybrid, gene30014-v1.0-hybrid, gene00840-v1.0-hybrid, gene00340-v1.0-hybrid, gene09390-v1.0-hybrid, gene13964-v1.0-hybrid, gene32395-v1.0-hybrid, gene31319-v1.0-hybrid, gene20819-v1.0-hybrid, gene30983-v1.0-hybrid, gene30771-v1.0-hybrid, gene01120-v1.0-hybrid, gene13783-v1.0-hybrid, gene07544-v1.0-hybrid, gene24003-v1.0-hybrid, gene29358-v1.0-hybrid, gene23261-v1.0-hybrid,
gene15180-v1.0-hybrid, gene01919-v1.0-hybrid, gene18583-v1.0-hybrid, gene30269-v1.0-hybrid, gene08560-v1.0-hybrid, gene29742-v1.0-hybrid, gene03801-v1.0-hybrid, gene20656-v1.0-hybrid, gene16113-v1.0-hybrid, gene11249-v1.0-hybrid, gene17458-v1.0-hybrid, gene25935-v1.0-hybrid, gene00980-v1.0-hybrid, gene26273-v1.0-hybrid, gene08899-v1.0-hybrid, gene27884-v1.0-hybrid, gene17483-v1.0-hybrid, gene33913-v1.0-hybrid, gene27314-v1.0-hybrid, gene05812-v1.0-hybrid, gene16910-v1.0-hybrid, gene10676-v1.0-hybrid, gene05176-v1.0-hybrid, gene03521-v1.0-hybrid, gene23172-v1.0-hybrid,
gene17199-v1.0-hybrid, gene29821-v1.0-hybrid, gene19420-v1.0-hybrid, gene18983-v1.0-hybrid, gene19892-v1.0-hybrid, gene26859-v1.0-hybrid, gene13795-v1.0-hybrid, gene09331-v1.0-hybrid, gene13968-v1.0-hybrid, gene08909-v1.0-hybrid, gene13710-v1.0-hybrid, gene22621-v1.0-hybrid, gene17125-v1.0-hybrid, gene08191-v1.0-hybrid, gene10660-v1.0-hybrid, gene17547-v1.0-hybrid, gene22737-v1.0-hybrid, gene29146-v1.0-hybrid, gene12784-v1.0-hybrid, gene17253-v1.0-hybrid, gene19229-v1.0-hybrid, gene31528-v1.0-hybrid, gene30189-v1.0-hybrid, gene10586-v1.0-hybrid, gene21673-v1.0-hybrid,
gene07861-v1.0-hybrid, gene21307-v1.0-hybrid, gene03898-v1.0-hybrid, gene19816-v1.0-hybrid, gene19606-v1.0-hybrid, gene07827-v1.0-hybrid, gene14345-v1.0-hybrid, gene26503-v1.0-hybrid, gene30138-v1.0-hybrid, gene05470-v1.0-hybrid, gene16530-v1.0-hybrid, gene19798-v1.0-hybrid, gene00645-v1.0-hybrid, gene03846-v1.0-hybrid, gene31010-v1.0-hybrid, gene27261-v1.0-hybrid, gene16444-v1.0-hybrid, gene23445-v1.0-hybrid, gene30297-v1.0-hybrid, gene10859-v1.0-hybrid, gene18446-v1.0-hybrid, gene31095-v1.0-hybrid, gene10833-v1.0-hybrid, gene12166-v1.0-hybrid, gene04765-v1.0-hybrid,
gene22417-v1.0-hybrid, gene30592-v1.0-hybrid, gene05071-v1.0-hybrid, gene06465-v1.0-hybrid, gene34142-v1.0-hybrid, gene07397-v1.0-hybrid, gene16469-v1.0-hybrid, gene28962-v1.0-hybrid, gene16963-v1.0-hybrid, gene03650-v1.0-hybrid, gene03741-v1.0-hybrid, gene14610-v1.0-hybrid, gene05556-v1.0-hybrid, gene29123-v1.0-hybrid, gene09606-v1.0-hybrid, gene18152-v1.0-hybrid, gene22427-v1.0-hybrid, gene26436-v1.0-hybrid, gene23943-v1.0-hybrid, gene19602-v1.0-hybrid, gene17618-v1.0-hybrid, gene06508-v1.0-hybrid, gene31050-v1.0-hybrid, gene29845-v1.0-hybrid, gene26235-v1.0-hybrid,
gene30112-v1.0-hybrid, gene09585-v1.0-hybrid, gene12774-v1.0-hybrid, gene30699-v1.0-hybrid, gene25241-v1.0-hybrid, gene29589-v1.0-hybrid, gene18829-v1.0-hybrid, gene32685-v1.0-hybrid, gene15687-v1.0-hybrid, gene22867-v1.0-hybrid, gene23523-v1.0-hybrid, gene02234-v1.0-hybrid, gene00620-v1.0-hybrid, gene12726-v1.0-hybrid, gene26478-v1.0-hybrid, gene21205-v1.0-hybrid, gene13601-v1.0-hybrid, gene00727-v1.0-hybrid, gene22829-v1.0-hybrid, gene18304-v1.0-hybrid, gene16720-v1.0-hybrid, gene03053-v1.0-hybrid, gene23600-v1.0-hybrid, gene15196-v1.0-hybrid, gene29227-v1.0-hybrid,
gene34716-v1.0-hybrid, gene12758-v1.0-hybrid, gene22581-v1.0-hybrid, gene07806-v1.0-hybrid, gene28060-v1.0-hybrid, gene27402-v1.0-hybrid, gene04479-v1.0-hybrid, gene01894-v1.0-hybrid, gene11890-v1.0-hybrid, gene05419-v1.0-hybrid, gene26596-v1.0-hybrid, gene22454-v1.0-hybrid, gene16072-v1.0-hybrid, gene17837-v1.0-hybrid, gene21784-v1.0-hybrid, gene18894-v1.0-hybrid, gene26481-v1.0-hybrid, gene34228-v1.0-hybrid, gene10826-v1.0-hybrid, gene31609-v1.0-hybrid, gene04991-v1.0-hybrid, gene19856-v1.0-hybrid, gene06854-v1.0-hybrid, gene02514-v1.0-hybrid, gene09916-v1.0-hybrid,
gene01632-v1.0-hybrid, gene31603-v1.0-hybrid, gene10904-v1.0-hybrid, gene02086-v1.0-hybrid, gene25997-v1.0-hybrid, gene24625-v1.0-hybrid, gene25687-v1.0-hybrid, gene09430-v1.0-hybrid, gene15209-v1.0-hybrid, gene13236-v1.0-hybrid, gene13990-v1.0-hybrid, gene30244-v1.0-hybrid, gene15824-v1.0-hybrid, gene13941-v1.0-hybrid, gene01992-v1.0-hybrid, gene04472-v1.0-hybrid, gene29287-v1.0-hybrid, gene24527-v1.0-hybrid, gene19213-v1.0-hybrid, gene25662-v1.0-hybrid, gene30724-v1.0-hybrid, gene29109-v1.0-hybrid, gene28033-v1.0-hybrid, gene13354-v1.0-hybrid, gene17771-v1.0-hybrid,
gene18259-v1.0-hybrid, gene24677-v1.0-hybrid, gene00851-v1.0-hybrid, gene01245-v1.0-hybrid, gene14150-v1.0-hybrid, gene34262-v1.0-hybrid, gene13811-v1.0-hybrid, gene26457-v1.0-hybrid, gene27082-v1.0-hybrid, gene00382-v1.0-hybrid, gene03602-v1.0-hybrid, gene09911-v1.0-hybrid, gene05801-v1.0-hybrid, gene11936-v1.0-hybrid, gene20076-v1.0-hybrid, gene21651-v1.0-hybrid, gene12374-v1.0-hybrid, gene21835-v1.0-hybrid, gene21377-v1.0-hybrid, gene20112-v1.0-hybrid, gene32575-v1.0-hybrid, gene02128-v1.0-hybrid, gene03393-v1.0-hybrid, gene03691-v1.0-hybrid, gene14825-v1.0-hybrid,
gene00192-v1.0-hybrid, gene06083-v1.0-hybrid, gene14789-v1.0-hybrid, gene09792-v1.0-hybrid, gene01249-v1.0-hybrid, gene00836-v1.0-hybrid, gene03914-v1.0-hybrid, gene22604-v1.0-hybrid, gene05418-v1.0-hybrid, gene21764-v1.0-hybrid, gene28079-v1.0-hybrid, gene35013-v1.0-hybrid, gene20565-v1.0-hybrid, gene24585-v1.0-hybrid, gene17920-v1.0-hybrid, gene00958-v1.0-hybrid, gene12119-v1.0-hybrid, gene09903-v1.0-hybrid, gene31904-v1.0-hybrid, gene23783-v1.0-hybrid, gene27776-v1.0-hybrid, gene26485-v1.0-hybrid, gene01813-v1.0-hybrid, gene25787-v1.0-hybrid, gene16092-v1.0-hybrid,
gene22603-v1.0-hybrid, gene17341-v1.0-hybrid, gene16276-v1.0-hybrid, gene18345-v1.0-hybrid, gene26100-v1.0-hybrid, gene32503-v1.0-hybrid, gene09964-v1.0-hybrid, gene06843-v1.0-hybrid, gene14949-v1.0-hybrid, gene01290-v1.0-hybrid, gene15518-v1.0-hybrid, gene25269-v1.0-hybrid, gene11997-v1.0-hybrid, gene02524-v1.0-hybrid, gene18293-v1.0-hybrid, gene11320-v1.0-hybrid, gene34970-v1.0-hybrid, gene32068-v1.0-hybrid, gene30920-v1.0-hybrid, gene10459-v1.0-hybrid, gene22542-v1.0-hybrid, gene17059-v1.0-hybrid, gene05662-v1.0-hybrid, gene30531-v1.0-hybrid, gene05926-v1.0-hybrid,
gene25998-v1.0-hybrid, gene02141-v1.0-hybrid, gene08092-v1.0-hybrid, gene01786-v1.0-hybrid, gene25034-v1.0-hybrid, gene20840-v1.0-hybrid, gene06325-v1.0-hybrid, gene01003-v1.0-hybrid, gene16341-v1.0-hybrid, gene07933-v1.0-hybrid, gene02033-v1.0-hybrid, gene25193-v1.0-hybrid, gene29167-v1.0-hybrid, gene16047-v1.0-hybrid, gene19607-v1.0-hybrid, gene29404-v1.0-hybrid, gene28737-v1.0-hybrid, gene03468-v1.0-hybrid, gene07497-v1.0-hybrid, gene16717-v1.0-hybrid, gene13899-v1.0-hybrid, gene14902-v1.0-hybrid, gene27186-v1.0-hybrid, gene22406-v1.0-hybrid, gene24487-v1.0-hybrid,
gene02733-v1.0-hybrid, gene02334-v1.0-hybrid, gene15697-v1.0-hybrid, gene11984-v1.0-hybrid, gene31929-v1.0-hybrid, gene25934-v1.0-hybrid, gene31341-v1.0-hybrid, gene10434-v1.0-hybrid, gene24678-v1.0-hybrid, gene34319-v1.0-hybrid, gene28699-v1.0-hybrid, gene25661-v1.0-hybrid, gene01522-v1.0-hybrid, gene12717-v1.0-hybrid, gene22098-v1.0-hybrid, gene19935-v1.0-hybrid, gene13018-v1.0-hybrid, gene08351-v1.0-hybrid, gene03391-v1.0-hybrid, gene12419-v1.0-hybrid, gene30201-v1.0-hybrid, gene31005-v1.0-hybrid, gene34348-v1.0-hybrid, gene27188-v1.0-hybrid, gene31725-v1.0-hybrid,
gene34845-v1.0-hybrid, gene00832-v1.0-hybrid, gene18773-v1.0-hybrid, gene31647-v1.0-hybrid, gene22029-v1.0-hybrid, gene01821-v1.0-hybrid, gene22677-v1.0-hybrid, gene16337-v1.0-hybrid, gene31846-v1.0-hybrid, gene35064-v1.0-hybrid, gene09117-v1.0-hybrid, gene09476-v1.0-hybrid, gene19999-v1.0-hybrid, gene14582-v1.0-hybrid, gene08896-v1.0-hybrid, gene19540-v1.0-hybrid, gene12645-v1.0-hybrid, gene14282-v1.0-hybrid, gene18231-v1.0-hybrid, gene21812-v1.0-hybrid, gene00187-v1.0-hybrid, gene05125-v1.0-hybrid, gene07553-v1.0-hybrid, gene20104-v1.0-hybrid, gene12478-v1.0-hybrid,
gene29434-v1.0-hybrid, gene06327-v1.0-hybrid, gene14460-v1.0-hybrid, gene25402-v1.0-hybrid, gene06363-v1.0-hybrid, gene32153-v1.0-hybrid, gene22532-v1.0-hybrid, gene34126-v1.0-hybrid, gene08044-v1.0-hybrid, gene12828-v1.0-hybrid, gene24803-v1.0-hybrid, gene15963-v1.0-hybrid, gene16805-v1.0-hybrid, gene03576-v1.0-hybrid, gene31488-v1.0-hybrid, gene16584-v1.0-hybrid, gene27438-v1.0-hybrid, gene21268-v1.0-hybrid, gene28858-v1.0-hybrid, gene28417-v1.0-hybrid, gene31015-v1.0-hybrid, gene32266-v1.0-hybrid, gene29992-v1.0-hybrid, gene20887-v1.0-hybrid, gene12826-v1.0-hybrid,
gene21537-v1.0-hybrid, gene14090-v1.0-hybrid, gene22578-v1.0-hybrid, gene03033-v1.0-hybrid, gene05322-v1.0-hybrid, gene19896-v1.0-hybrid, gene32320-v1.0-hybrid, gene28575-v1.0-hybrid, gene16211-v1.0-hybrid, gene18934-v1.0-hybrid, gene32512-v1.0-hybrid, gene00981-v1.0-hybrid, gene22985-v1.0-hybrid, gene26044-v1.0-hybrid, gene08271-v1.0-hybrid, gene08606-v1.0-hybrid, gene29598-v1.0-hybrid, gene24673-v1.0-hybrid, gene15774-v1.0-hybrid, gene08978-v1.0-hybrid, gene07489-v1.0-hybrid, gene18077-v1.0-hybrid, gene28374-v1.0-hybrid, gene22577-v1.0-hybrid, gene27883-v1.0-hybrid,
gene13957-v1.0-hybrid, gene03111-v1.0-hybrid, gene28811-v1.0-hybrid, gene27113-v1.0-hybrid, gene30494-v1.0-hybrid, gene26970-v1.0-hybrid, gene25197-v1.0-hybrid, gene17755-v1.0-hybrid, gene05457-v1.0-hybrid, gene29500-v1.0-hybrid, gene10568-v1.0-hybrid, gene28411-v1.0-hybrid, gene16420-v1.0-hybrid, gene24276-v1.0-hybrid, gene02008-v1.0-hybrid, gene30416-v1.0-hybrid, gene22672-v1.0-hybrid, gene04856-v1.0-hybrid, gene22150-v1.0-hybrid, gene05852-v1.0-hybrid, gene03505-v1.0-hybrid, gene16815-v1.0-hybrid, gene15200-v1.0-hybrid, gene03712-v1.0-hybrid, gene05132-v1.0-hybrid,
gene23524-v1.0-hybrid, gene08765-v1.0-hybrid, gene00318-v1.0-hybrid, gene29461-v1.0-hybrid, gene24634-v1.0-hybrid, gene02566-v1.0-hybrid, gene15131-v1.0-hybrid, gene24026-v1.0-hybrid, gene04965-v1.0-hybrid, gene20316-v1.0-hybrid, gene34495-v1.0-hybrid, gene28104-v1.0-hybrid, gene32019-v1.0-hybrid, gene25601-v1.0-hybrid, gene03899-v1.0-hybrid, gene07409-v1.0-hybrid, gene12004-v1.0-hybrid, gene01634-v1.0-hybrid, gene03315-v1.0-hybrid, gene24683-v1.0-hybrid, gene19502-v1.0-hybrid, gene05009-v1.0-hybrid, gene14412-v1.0-hybrid, gene13647-v1.0-hybrid, gene19916-v1.0-hybrid,
gene30805-v1.0-hybrid, gene19603-v1.0-hybrid, gene05996-v1.0-hybrid, gene11429-v1.0-hybrid, gene00200-v1.0-hybrid, gene03586-v1.0-hybrid, gene12172-v1.0-hybrid, gene29936-v1.0-hybrid, gene23850-v1.0-hybrid, gene32675-v1.0-hybrid, gene14901-v1.0-hybrid, gene14035-v1.0-hybrid, gene17823-v1.0-hybrid, gene03339-v1.0-hybrid, gene05454-v1.0-hybrid, gene26117-v1.0-hybrid, gene29129-v1.0-hybrid, gene10942-v1.0-hybrid, gene28091-v1.0-hybrid, gene15000-v1.0-hybrid, gene08549-v1.0-hybrid, gene21457-v1.0-hybrid, gene14772-v1.0-hybrid, gene13303-v1.0-hybrid, gene03635-v1.0-hybrid,
gene26975-v1.0-hybrid, gene29643-v1.0-hybrid, gene29889-v1.0-hybrid, gene03923-v1.0-hybrid, gene29540-v1.0-hybrid, gene17842-v1.0-hybrid, gene10658-v1.0-hybrid, gene05588-v1.0-hybrid, gene05095-v1.0-hybrid, gene01862-v1.0-hybrid, gene23069-v1.0-hybrid, gene31143-v1.0-hybrid, gene15747-v1.0-hybrid, gene23151-v1.0-hybrid, gene00926-v1.0-hybrid, gene05781-v1.0-hybrid, gene16715-v1.0-hybrid, gene21448-v1.0-hybrid, gene09187-v1.0-hybrid, gene25172-v1.0-hybrid, gene19860-v1.0-hybrid, gene25401-v1.0-hybrid, gene05805-v1.0-hybrid, gene15983-v1.0-hybrid, gene03069-v1.0-hybrid,
gene27989-v1.0-hybrid, gene17881-v1.0-hybrid, gene15418-v1.0-hybrid, gene24707-v1.0-hybrid, gene28566-v1.0-hybrid, gene29083-v1.0-hybrid, gene16838-v1.0-hybrid, gene11870-v1.0-hybrid, gene17471-v1.0-hybrid, gene19710-v1.0-hybrid, gene09189-v1.0-hybrid, gene04945-v1.0-hybrid, gene31568-v1.0-hybrid, gene19395-v1.0-hybrid, gene21444-v1.0-hybrid, gene22443-v1.0-hybrid, gene10773-v1.0-hybrid, gene17186-v1.0-hybrid, gene12018-v1.0-hybrid, gene19120-v1.0-hybrid, gene06857-v1.0-hybrid, gene24140-v1.0-hybrid, gene24463-v1.0-hybrid, gene03525-v1.0-hybrid, gene21887-v1.0-hybrid,
gene24346-v1.0-hybrid, gene20970-v1.0-hybrid, gene02065-v1.0-hybrid, gene28961-v1.0-hybrid, gene17311-v1.0-hybrid, gene11130-v1.0-hybrid, gene00274-v1.0-hybrid, gene13368-v1.0-hybrid, gene24554-v1.0-hybrid, gene14898-v1.0-hybrid, gene01412-v1.0-hybrid, gene32394-v1.0-hybrid, gene34505-v1.0-hybrid, gene25012-v1.0-hybrid, gene12625-v1.0-hybrid, gene19053-v1.0-hybrid, gene11000-v1.0-hybrid, gene30321-v1.0-hybrid, gene29881-v1.0-hybrid, gene18290-v1.0-hybrid, gene01071-v1.0-hybrid, gene07045-v1.0-hybrid, gene07499-v1.0-hybrid, gene04317-v1.0-hybrid, gene08224-v1.0-hybrid,
gene29447-v1.0-hybrid, gene26139-v1.0-hybrid, gene22623-v1.0-hybrid, gene32460-v1.0-hybrid, gene28281-v1.0-hybrid, gene04561-v1.0-hybrid, gene09707-v1.0-hybrid, gene15748-v1.0-hybrid, gene21376-v1.0-hybrid, gene16727-v1.0-hybrid, gene30555-v1.0-hybrid, gene12827-v1.0-hybrid, gene24238-v1.0-hybrid, gene18892-v1.0-hybrid, gene13306-v1.0-hybrid, gene20594-v1.0-hybrid, gene24455-v1.0-hybrid, gene10107-v1.0-hybrid, gene31079-v1.0-hybrid, gene11053-v1.0-hybrid, gene29122-v1.0-hybrid, gene30825-v1.0-hybrid, gene10385-v1.0-hybrid, gene26416-v1.0-hybrid, gene01162-v1.0-hybrid,
gene28687-v1.0-hybrid, gene20681-v1.0-hybrid, gene21076-v1.0-hybrid, gene07711-v1.0-hybrid, gene03526-v1.0-hybrid, gene05840-v1.0-hybrid, gene14928-v1.0-hybrid, gene34932-v1.0-hybrid, gene14765-v1.0-hybrid, gene14531-v1.0-hybrid, gene12274-v1.0-hybrid, gene21817-v1.0-hybrid, gene30969-v1.0-hybrid, gene26278-v1.0-hybrid, gene30054-v1.0-hybrid, gene07817-v1.0-hybrid, gene08199-v1.0-hybrid, gene10010-v1.0-hybrid, gene11324-v1.0-hybrid, gene01900-v1.0-hybrid, gene09367-v1.0-hybrid, gene31021-v1.0-hybrid, gene22948-v1.0-hybrid, gene21619-v1.0-hybrid, gene22014-v1.0-hybrid,
gene09386-v1.0-hybrid, gene34229-v1.0-hybrid, gene16367-v1.0-hybrid, gene27733-v1.0-hybrid, gene10661-v1.0-hybrid, gene32100-v1.0-hybrid, gene29882-v1.0-hybrid, gene29106-v1.0-hybrid, gene05962-v1.0-hybrid, gene28877-v1.0-hybrid, gene16947-v1.0-hybrid, gene18014-v1.0-hybrid, gene22414-v1.0-hybrid, gene24293-v1.0-hybrid, gene26340-v1.0-hybrid, gene02090-v1.0-hybrid, gene10614-v1.0-hybrid, gene32686-v1.0-hybrid, gene34165-v1.0-hybrid, gene30794-v1.0-hybrid, gene19066-v1.0-hybrid, gene15696-v1.0-hybrid, gene12112-v1.0-hybrid, gene11862-v1.0-hybrid, gene29903-v1.0-hybrid,
gene03736-v1.0-hybrid, gene05747-v1.0-hybrid, gene32559-v1.0-hybrid, gene09947-v1.0-hybrid, gene20233-v1.0-hybrid, gene30314-v1.0-hybrid, gene13848-v1.0-hybrid, gene14105-v1.0-hybrid, gene24819-v1.0-hybrid, gene05937-v1.0-hybrid, gene01876-v1.0-hybrid, gene23137-v1.0-hybrid, gene05979-v1.0-hybrid, gene32039-v1.0-hybrid, gene10804-v1.0-hybrid, gene31049-v1.0-hybrid, gene20808-v1.0-hybrid, gene02144-v1.0-hybrid, gene22700-v1.0-hybrid, gene05474-v1.0-hybrid, gene21852-v1.0-hybrid, gene22830-v1.0-hybrid, gene26099-v1.0-hybrid, gene29676-v1.0-hybrid, gene31016-v1.0-hybrid,
gene08486-v1.0-hybrid, gene29337-v1.0-hybrid, gene07678-v1.0-hybrid, gene00941-v1.0-hybrid, gene28605-v1.0-hybrid, gene23431-v1.0-hybrid, gene26702-v1.0-hybrid, gene09350-v1.0-hybrid, gene24555-v1.0-hybrid, gene03364-v1.0-hybrid, gene01222-v1.0-hybrid, gene10435-v1.0-hybrid, gene07759-v1.0-hybrid, gene31582-v1.0-hybrid, gene02254-v1.0-hybrid, gene30192-v1.0-hybrid, gene30469-v1.0-hybrid, gene30507-v1.0-hybrid, gene21404-v1.0-hybrid, gene03312-v1.0-hybrid, gene09020-v1.0-hybrid, gene11916-v1.0-hybrid, gene22914-v1.0-hybrid, gene08696-v1.0-hybrid, gene29087-v1.0-hybrid,
gene18318-v1.0-hybrid, gene02357-v1.0-hybrid, gene12771-v1.0-hybrid, gene25866-v1.0-hybrid, gene03715-v1.0-hybrid, gene04544-v1.0-hybrid, gene07661-v1.0-hybrid, gene23421-v1.0-hybrid, gene28178-v1.0-hybrid, gene18928-v1.0-hybrid, gene20467-v1.0-hybrid, gene15977-v1.0-hybrid, gene15646-v1.0-hybrid, gene27876-v1.0-hybrid, gene31351-v1.0-hybrid, gene29495-v1.0-hybrid, gene06053-v1.0-hybrid, gene01810-v1.0-hybrid, gene26994-v1.0-hybrid, gene24597-v1.0-hybrid, gene09113-v1.0-hybrid, gene20005-v1.0-hybrid, gene03921-v1.0-hybrid, gene25846-v1.0-hybrid, gene22362-v1.0-hybrid,
gene19241-v1.0-hybrid, gene31350-v1.0-hybrid, gene22717-v1.0-hybrid, gene27412-v1.0-hybrid, gene28866-v1.0-hybrid, gene08177-v1.0-hybrid, gene28257-v1.0-hybrid, gene07557-v1.0-hybrid, gene15913-v1.0-hybrid, gene20294-v1.0-hybrid, gene30822-v1.0-hybrid, gene25669-v1.0-hybrid, gene18963-v1.0-hybrid, gene04770-v1.0-hybrid, gene06644-v1.0-hybrid, gene31791-v1.0-hybrid, gene15491-v1.0-hybrid, gene02009-v1.0-hybrid, gene00922-v1.0-hybrid, gene15365-v1.0-hybrid, gene28550-v1.0-hybrid, gene23465-v1.0-hybrid, gene28960-v1.0-hybrid, gene26469-v1.0-hybrid, gene05614-v1.0-hybrid,
gene22775-v1.0-hybrid, gene21635-v1.0-hybrid, gene32154-v1.0-hybrid, gene09271-v1.0-hybrid, gene00736-v1.0-hybrid, gene32432-v1.0-hybrid, gene06917-v1.0-hybrid, gene03204-v1.0-hybrid, gene16925-v1.0-hybrid, gene16586-v1.0-hybrid, gene29604-v1.0-hybrid, gene12205-v1.0-hybrid, gene19465-v1.0-hybrid, gene17088-v1.0-hybrid, gene19982-v1.0-hybrid, gene00878-v1.0-hybrid, gene18833-v1.0-hybrid, gene31144-v1.0-hybrid, gene32175-v1.0-hybrid, gene15434-v1.0-hybrid, gene00763-v1.0-hybrid, gene21708-v1.0-hybrid, gene21341-v1.0-hybrid, gene27430-v1.0-hybrid, gene28418-v1.0-hybrid,
gene13031-v1.0-hybrid, gene26814-v1.0-hybrid, gene16142-v1.0-hybrid, gene26058-v1.0-hybrid, gene21882-v1.0-hybrid, gene34072-v1.0-hybrid, gene30113-v1.0-hybrid, gene03427-v1.0-hybrid, gene28102-v1.0-hybrid, gene24100-v1.0-hybrid, gene30612-v1.0-hybrid, gene24475-v1.0-hybrid, gene13404-v1.0-hybrid, gene06743-v1.0-hybrid, gene26460-v1.0-hybrid, gene17490-v1.0-hybrid, gene08910-v1.0-hybrid, gene17262-v1.0-hybrid, gene02149-v1.0-hybrid, gene12120-v1.0-hybrid, gene31376-v1.0-hybrid, gene08558-v1.0-hybrid, gene31530-v1.0-hybrid

Regulon: gene19428-v1.0-hybrid targets
